Organism: Gemella haemolysans ATCC 10379. Proteins placed by automatic annotation (unreviewed entries).

Sub-pathway: AMP from IMP
Step 1 of 2: adenylosuccinate synthase (EC 6.3.4.4). Genes: purA (GEMHA0001_0667, C5NYX7)
  IMP + L-aspartate + GTP = N(6)-(1,2-dicarboxyethyl)-AMP + GDP + phosphate + 2 H(+) [RHEA:15753]
Step 2 of 2: adenylosuccinate lyase (EC 4.3.2.2). Genes: purB (GEMHA0001_0669, C5NYX9)
  (2S)-2-[5-amino-1-(5-phospho-beta-D-ribosyl)imidazole-4-carboxamido]succinate = 5-amino-1-(5-phospho-beta-D-ribosyl)imidazole-4-carboxamide + fumarate [RHEA:23920]
  N(6)-(1,2-dicarboxyethyl)-AMP = fumarate + AMP [RHEA:16853]

Pathway: AMP biosynthesis via de novo pathway (purine metabolism) in Gemella haemolysans ATCC 10379.
